Pathway: Phenylalanine metabolism - Bradyrhizobium barranii subsp. barranii
KEGG pathway bban00360
Organism: Bradyrhizobium barranii subsp. barranii (Prokaryotes > Bacteria > Alphaproteobacteria > Bradyrhizobium)
Derived from the reference map by orthology, which does not show that the pathway is active here.
Class: Metabolism > Amino acid metabolism

## Phenylacetate degradation, phenylaxetate => acetyl-CoA/succinyl-CoA (module M00878, partly present)
1. Phenylacetic acid => Phenylacetyl-CoA. ATP + Phenylacetic acid + CoA <=> AMP + Diphosphate + Phenylacetyl-CoA (R02539, EC 6.2.1.30). Catalysed by phenylacetate-CoA ligase: paaF (J4G43_016590).
2. Phenylacetyl-CoA => 2-(1,2-Epoxy-1,2-dihydrophenyl)acetyl-CoA. Phenylacetyl-CoA + Oxygen + NADPH + H+ <=> 2-(1,2-Epoxy-1,2-dihydrophenyl)acetyl-CoA + H2O + NADP+ (R09838, EC 1.14.13.149). Catalysed by ring-1,2-phenylacetyl-CoA epoxidase subunit PaaA: paaA (J4G43_016555); ring-1,2-phenylacetyl-CoA epoxidase subunit PaaB: paaB (J4G43_016560); ring-1,2-phenylacetyl-CoA epoxidase subunit PaaC: paaC (J4G43_016570); ring-1,2-phenylacetyl-CoA epoxidase subunit PaaD: paaJ (J4G43_016575); ring-1,2-phenylacetyl-CoA epoxidase subunit PaaE: paaK (J4G43_016580).
3. 2-(1,2-Epoxy-1,2-dihydrophenyl)acetyl-CoA <=> 2-Oxepin-2(3H)-ylideneacetyl-CoA (R09837, EC 5.3.3.18). Catalysed by 2-(1,2-epoxy-1,2-dihydrophenyl)acetyl-CoA isomerase: J4G43_011630, J4G43_016830, J4G43_050060.
4. 2-Oxepin-2(3H)-ylideneacetyl-CoA => 3-Oxo-5,6-dehydrosuberyl-CoA semialdehyde. Reaction R09836. No gene is listed for this step.
5. 3-Oxo-5,6-dehydrosuberyl-CoA semialdehyde => 3-Oxo-5,6-dehydrosuberyl-CoA. Reaction R09820. No gene is listed for this step.
6. 3-Oxo-5,6-dehydrosuberyl-CoA => 5-Carboxy-2-pentenoyl-CoA. 3-Oxo-5,6-dehydrosuberyl-CoA + CoA <=> 5-Carboxy-2-pentenoyl-CoA + Acetyl-CoA (R09839, EC 2.3.1.223). Catalysed by 2-(1,2-epoxy-1,2-dihydrophenyl)acetyl-CoA isomerase: J4G43_011630, J4G43_016830, J4G43_050060.
7. 5-Carboxy-2-pentenoyl-CoA => (3S)-3-Hydroxyadipyl-CoA. 5-Carboxy-2-pentenoyl-CoA + H2O <=> (3S)-3-Hydroxyadipyl-CoA (R06942, EC 4.2.1.17). Catalysed by enoyl-CoA hydratase: J4G43_017280.
8. (3S)-3-Hydroxyadipyl-CoA => 3-Oxoadipyl-CoA. (3S)-3-Hydroxyadipyl-CoA + NAD+ <=> 3-Oxoadipyl-CoA + NADH + H+ (R06941, EC 1.1.1.157). Catalysed by 3-hydroxybutyryl-CoA dehydrogenase: J4G43_006895, J4G43_036470, J4G43_037180.
9. 3-Oxoadipyl-CoA => Succinyl-CoA. Reaction R00829. No gene is listed for this step.

## Trans-cinnamate degradation, trans-cinnamate => acetyl-CoA (module M00545, partly present)
1. trans-Cinnamate => cis-3-(3-Carboxyethenyl)-3,5-cyclohexadiene-1,2-diol. trans-Cinnamate + Oxygen + NADH + H+ <=> cis-3-(3-Carboxyethenyl)-3,5-cyclohexadiene-1,2-diol + NAD+ (R06783, EC 1.14.12.19). Catalysed by 3-phenylpropionate/trans-cinnamate dioxygenase ferredoxin reductase component: J4G43_016290.
2. cis-3-(3-Carboxyethenyl)-3,5-cyclohexadiene-1,2-diol => trans-2,3-Dihydroxycinnamate. Reaction R06785. No gene is listed for this step.
3. From the substrate of step 1: trans-Cinnamate => trans-3-Hydroxycinnamate. Reaction R06781. No gene is listed for this step.
4. trans-3-Hydroxycinnamate => trans-2,3-Dihydroxycinnamate. trans-3-Hydroxycinnamate + Oxygen + NADH + H+ <=> trans-2,3-Dihydroxycinnamate + H2O + NAD+ (R06787, EC 1.14.13.127). Catalysed by 3-(3-hydroxy-phenyl)propionate hydroxylase: J4G43_003555.
5. trans-2,3-Dihydroxycinnamate => 2-Hydroxy-6-ketononatrienedioate. trans-2,3-Dihydroxycinnamate + Oxygen <=> 2-Hydroxy-6-ketononatrienedioate (R06788, EC 1.13.11.16). Catalysed by 2,3-dihydroxyphenylpropionate 1,2-dioxygenase: J4G43_002825.
6. 2-Hydroxy-6-ketononatrienedioate => 2-Hydroxy-2,4-pentadienoate. 2-Hydroxy-6-ketononatrienedioate + H2O <=> 2-Hydroxy-2,4-pentadienoate + Fumarate (R06789, EC 3.7.1.14). Catalysed by 2-hydroxy-6-oxonona-2,4-dienedioate hydrolase: J4G43_002835.
7. 2-Hydroxy-2,4-pentadienoate => 4-Hydroxy-2-oxopentanoate. 2-Hydroxy-2,4-pentadienoate + H2O <=> 4-Hydroxy-2-oxopentanoate (R02601, EC 4.2.1.80). Catalysed by 2-keto-4-pentenoate hydratase: mhpD (J4G43_002840).
8. 4-Hydroxy-2-oxopentanoate => Acetaldehyde. Reaction R00750. No gene is listed for this step.
9. Acetaldehyde <=> Acetyl-CoA. Reaction R00228. No gene is listed for this step.

## Further reactions
  3-(2,3-Dihydroxyphenyl)propanoate => 2-Hydroxy-6-oxonona-2,4-diene-1,9-dioate. 3-(2,3-Dihydroxyphenyl)propanoate + Oxygen <=> 2-Hydroxy-6-oxonona-2,4-diene-1,9-dioate (R04376, EC 1.13.11.16). Catalysed by 2,3-dihydroxyphenylpropionate 1,2-dioxygenase: J4G43_002825.
  2-Hydroxy-6-oxonona-2,4-diene-1,9-dioate => Succinate + 2-Hydroxy-2,4-pentadienoate. 2-Hydroxy-2,4-pentadienoate + Succinate <=> 2-Hydroxy-6-oxonona-2,4-diene-1,9-dioate + H2O (R02603, EC 3.7.1.14). Catalysed by 2-hydroxy-6-oxonona-2,4-dienedioate hydrolase: J4G43_002835.
  3-(3-Hydroxyphenyl)propanoic acid => 3-(2,3-Dihydroxyphenyl)propanoate. 3-(3-Hydroxyphenyl)propanoic acid + Oxygen + NADH + H+ <=> 3-(2,3-Dihydroxyphenyl)propanoate + H2O + NAD+ (R06786, EC 1.14.13.127). Catalysed by 3-(3-hydroxy-phenyl)propionate hydroxylase: J4G43_003555.
  Phenylpropanoate => cis-3-(Carboxy-ethyl)-3,5-cyclo-hexadiene-1,2-diol. Phenylpropanoate + Oxygen + NADH + H+ <=> cis-3-(Carboxy-ethyl)-3,5-cyclo-hexadiene-1,2-diol + NAD+ (R06782, EC 1.14.12.19). Catalysed by 3-phenylpropionate/trans-cinnamate dioxygenase ferredoxin reductase component: J4G43_016290.
  Phenylacetyl-CoA => Phenylacetic acid. Phenylacetyl-CoA + H2O <=> Phenylacetic acid + CoA (R09840, EC 3.1.2.-). Catalysed by acyl-CoA thioesterase: paaI (J4G43_016585).
  Phenyllactate <=> Phenylpyruvate. Phenyllactate + NAD+ <=> Phenylpyruvate + NADH + H+ (R01370, EC 1.1.1.237). Catalysed by hydroxycarboxylate dehydrogenase B: J4G43_016705, J4G43_016990.
  Phenylpyruvate <=> L-Phenylalanine. L-Phenylalanine + 2-Oxoglutarate <=> Phenylpyruvate + L-Glutamate (R00694, EC 2.6.1.1, 2.6.1.9). Catalysed by aspartate aminotransferase: J4G43_008890, J4G43_041955; histidinol-phosphate aminotransferase: J4G43_006990.
  D-Phenylalanine => Phenylpyruvate. D-Phenylalanine + H2O + Quinone <=> Phenylpyruvate + Ammonia + Hydroquinone (R01374, EC 1.4.5.1). Catalysed by D-amino-acid dehydrogenase: J4G43_011590, J4G43_033570, J4G43_041945.
  Phenylpyruvate => 2-Hydroxyphenylacetate. Phenylpyruvate + Oxygen <=> 2-Hydroxyphenylacetate + CO2 (R01372, EC 1.13.11.27). Catalysed by 4-hydroxyphenylpyruvate dioxygenase: hppD (J4G43_003590).
  D-Phenylalanine <=> Phenylpyruvate. D-Phenylalanine + 2-Oxoglutarate <=> Phenylpyruvate + D-Glutamate (R01582, EC 2.6.1.21). Catalysed by D-alanine transaminase: J4G43_007930.
  2-Phenylacetamide => Phenylacetic acid. 2-Phenylacetamide + H2O <=> Phenylacetic acid + Ammonia (R02540, EC 3.5.1.4). Catalysed by amidase: J4G43_011030, J4G43_016685, J4G43_018690, J4G43_029110, J4G43_034605, J4G43_034645, J4G43_041475, J4G43_048005, J4G43_050325, J4G43_050575, J4G43_051225.
  L-Phenylalanine => 2-Phenylacetamide. L-Phenylalanine + Oxygen <=> 2-Phenylacetamide + CO2 (R00698, EC 1.11.1.21). Catalysed by catalase-peroxidase: katG (J4G43_000305).
  L-Phenylalanine => Phenethylamine. L-Phenylalanine <=> Phenethylamine + CO2 (R00699, EC 4.1.1.28). Catalysed by aromatic-L-amino-acid/L-tryptophan decarboxylase: J4G43_035045.
  Phenethylamine <=> Phenylacetaldehyde. Phenethylamine + Oxygen + H2O <=> Phenylacetaldehyde + Ammonia + Hydrogen peroxide (R02613, EC 1.4.3.21, 1.4.3.4). Catalysed by monoamine oxidase: J4G43_001660, J4G43_007775; primary-amine oxidase: J4G43_026580.
  Phenyllactate <=> Phenylpyruvate. Phenyllactate + NADP+ <=> Phenylpyruvate + NADPH + H+ (R01371, EC 1.1.1.237). Catalysed by hydroxycarboxylate dehydrogenase B: J4G43_016705, J4G43_016990.

## Compounds on the reference map, across all species
Pyruvate; Acetyl-CoA; Succinate; L-Phenylalanine; L-Tyrosine; Acetaldehyde; Succinyl-CoA; Fumarate; Phenylpyruvate; trans-Cinnamate; Benzoyl-CoA; Phenylacetyl-CoA; 2-Hydroxy-2,4-pentadienoate; Phenylacetaldehyde; 4-Hydroxyphenylacetate; 3-(2-Hydroxyphenyl)propanoate; trans-2-Hydroxycinnamate; alpha-Oxo-benzeneacetic acid; 3-Oxoadipyl-CoA; D-Phenylalanine; 2-Phenylacetamide; 2-Hydroxy-3-phenylpropenoate; N-Acetyl-L-phenylalanine; 4-Hydroxy-2-oxopentanoate; 3-(2,3-Dihydroxyphenyl)propanoate; Phenylacetylglutamine; 2-Hydroxy-6-oxonona-2,4-diene-1,9-dioate; Phenethylamine; 3-Hydroxyphenylacetate; Phenylacetylglycine; Phenyllactate; Phenylpropanoate; 2-Hydroxyphenylacetate; Phenylethyl alcohol; 2,6-Dihydroxyphenylacetate; Phenylacetic acid; 3-(3-Hydroxyphenyl)propanoic acid; cis-3-(Carboxy-ethyl)-3,5-cyclo-hexadiene-1,2-diol; trans-3-Hydroxycinnamate; cis-3-(3-Carboxyethenyl)-3,5-cyclohexadiene-1,2-diol; trans-2,3-Dihydroxycinnamate; 2-Hydroxy-6-ketononatrienedioate; 5-Carboxy-2-pentenoyl-CoA; (3S)-3-Hydroxyadipyl-CoA; Phenylglyoxylyl-CoA; 3-Oxo-5,6-dehydrosuberyl-CoA; 3-Oxo-5,6-dehydrosuberyl-CoA semialdehyde; 2-Oxepin-2(3H)-ylideneacetyl-CoA; 2-(1,2-Epoxy-1,2-dihydrophenyl)acetyl-CoA

## Related pathways
  Glycolysis / Gluconeogenesis; Citrate cycle (TCA cycle); Tyrosine metabolism; Benzoate degradation; Phenylalanine, tyrosine and tryptophan biosynthesis; Styrene degradation
